Coenzyme metabolism > chlorophyll metabolism > chlorophyll biosynthesis > protochlorophyllide oxidoreductase (POR) activities > light-dependent POR
Vanilla planifolia, MapMan bin assignment (PLAZA 5.0)

Identifier: 7.13.1.4.1
Parent bin: Coenzyme metabolism > chlorophyll metabolism > chlorophyll biosynthesis > protochlorophyllide oxidoreductase (POR) activities

Genes assigned to this bin (3):
- HPP92_007332
- HPP92_022206
- HPP92_022208
